Organism: Algoriphagus zhangzhouensis. Proteins placed by automatic annotation (unreviewed entries).

Member: 3-deoxy-8-phosphooctulonate synthase (EC 2.5.1.55). Genes: kdsA (SAMN04488108_0879, A0A1M7Z6T4)
  D-arabinose 5-phosphate + phosphoenolpyruvate + H2O = 3-deoxy-alpha-D-manno-2-octulosonate-8-phosphate + phosphate [RHEA:14053]

Pathway: lipopolysaccharide biosynthesis (bacterial outer membrane biogenesis) in Algoriphagus zhangzhouensis.
